Organism: Prunus persica
Source: PpersicaCyc enzyme list, placed on PMN pathways by enzyme name (computationally predicted pathway/genome database)

Reaction steps:
1. chlorophyll a + 3 H+ => pheophytin a + Mg2+ (EC 4.99.1.10)
   enzyme: magnesium dechelatase, encoded by Prupe.8G010500
2. pheophytin a + H2O => pheophorbide a + phytol + 2 H+ (EC 3.1.1.14)
   enzyme: pheophytinase a, encoded by Prupe.2G025100, Prupe.2G280600, Prupe.6G030800, Prupe.1G353100, Prupe.6G005000, Prupe.6G143300, Prupe.7G157100
   enzyme: Chlorophyllase, encoded by Prupe.1G020600, Prupe.8G235600
3. pheophorbide a + dioxygen + 2 reduced ferredoxin [iron-sulfur] cluster + 2 H+ => epoxypheophorbide a + H2O + 2 oxidized ferredoxin [iron-sulfur] cluster
   enzyme: pheophorbide a oxygenase, encoded by Prupe.6G113600, Prupe.1G397200, Prupe.6G005300, Prupe.1G397100
4. epoxypheophorbide a + H2O => red chlorophyll catabolite (spontaneous)
5. red chlorophyll catabolite + 2 reduced ferredoxin [iron-sulfur] cluster + 2 H+ => primary fluorescent chlorophyll catabolite + 2 oxidized ferredoxin [iron-sulfur] cluster (EC 1.3.7.12)
   enzyme: red chlorophyll catabolite reductase, encoded by Prupe.7G133700

Genes (15): Prupe.8G010500, Prupe.2G025100, Prupe.2G280600, Prupe.6G030800, Prupe.1G353100, Prupe.1G020600, Prupe.6G005000, Prupe.6G143300, Prupe.8G235600, Prupe.7G157100, Prupe.6G113600, Prupe.1G397200, Prupe.6G005300, Prupe.1G397100, Prupe.7G133700

This is the pathway chlorophyll a degradation II

Identifier: PWY-6927
Pathway class: Chlorophyll a Degradation
Linked pathways: chlorophyll a -> chlorophyll cycle
Evidence in the reference record: computational

Summary (from the reference record of this pathway):
General Background Chlorophyll degradation, corresponding to the loss of green color, is an integral part of leaf senescence and fruit ripening [PMID 16113212, 15012204, 10767575, 12675736]. Chlorophyll degradation may follow one of two routes, likely depending on the physiogical context in which it occurs. This pathway, chlorophyll a degradation II, begins in the chloroplast and may be the primary route for chlorophyll degradation in senescing leaves in Arabidopsis thaliana col and other species, such as broccoli (Brassica oleracea) [PMID 19304936, 20727617]. Meanwhile, the chlorophyll a degradation I pathway may be cytosolic and may operate during fruit senescence and in response to pathogens and wounding [PMID 15598807, 18633118]. Both of these pathways appear to lead to the production of a colourless, blue-fluorescing intermediate (primary fluorescent chlorophyll catabolite or pFCC) via the formation of a red chlorophyll catabolite (RCC). Following export of pFCC from the chloroplast, the final steps of chlorophyll catabolism are species-specific and involve a diversity of modifications of pFCC before the catabolites are finally stored in the vacuole in the form of a nonfluorescent chlorophyll catabolite, or NCCs [PMID 15012204, 16448336]. NCCs share a common tetrapyrrolic skeleton with an oxygenolytically opened porphyrin macrocycle, with peripheral, species-specific modification at several side chains within different NCCs. The final conversion of modified FCCs to NCCs is a non-enzymatic reaction catalyzed by the acidic vacuolar pH. About This Pathway In this route of chlorophyll degradation, the magnesium is removed from chlorophyll a prior to the dephytylation step. The first enzyme in this pathway has not been discovered to date, but the pheophyinase (PPH) enzyme catalyzing the second reaction in Arabidopsis thaliana col has been identified and characterized [PMID 19304936]. Evidence for this alternative route was collected after it was observed that the two chlorophyllases that catalyze the first step of the chlorophyll a degradation I variant pathway are not required for chlorophyll breakdown during leaf senescence in Arabidopsis thaliana col [PMID 17996203]. It was also noted that PPH transcript levels are upregulated in senescing Arabidopsis leaves [PMID 19304936]. The next two steps, which are shared by both variant pathways, are decisive in the loss of green colour. The ring-opening of, and production of the first identifiable colourless product pFCC from pheophorbide a requires two proteins from gerontoplasts membranes and stroma. Opening of the ring through oxygenolysis of pheophorbide a is catalyzed by the membrane-localized, nonheme iron-containing monooxygenase, pheophorbide a oxygenase (PaO) which yields red bilin RCC. This compound is channeled to RCCR which further reduces it to form pFCC. Both enzymes use reduced ferredoxin as immediate electron donor [PMID 15012204].
